Long-term depression - Camelus ferus (Wild Bactrian camel)
KEGG pathway cfr04730
Organism: Camelus ferus (Wild Bactrian camel) (Eukaryotes > Animals > Mammals > Artiodactyla)
Derived from the reference map by orthology, which does not show that the pathway is active here.
Class: Organismal Systems > Nervous system

Interactions and regulation (reference wiring, genes placed by orthology):
* Key: -> activation, -| inhibition, => induced expression, =| repressed expression, --- binding, -+- dissociation, ..> indirect effect, -/- lost interaction, ... state change.
* NOS1 is linked to GUCY1A1 group (GUCY1A1, GUCY1A2, GUCY1B1, 102510749 [GUCY1B]) and HRAS/KRAS/NRAS via Nitric oxide
* HRAS/KRAS/NRAS -> BRAF/RAF1/ARAF
* BRAF/RAF1/ARAF -> MAP2K1/MAP2K2
* MAP2K1/MAP2K2 -> MAPK1/MAPK3
* MAPK1/MAPK3 -> PLA2G4D group (PLA2G4D, PLA2G4A, PLA2G4E, PLA2G4F, 102516599 [PLA2G4])
* PLA2G4D group is linked to PRKCA/PRKCB/PRKCG via Arachidonate
* PRKCA/PRKCB/PRKCG is linked to CACNA1A via Calcium cation
* CACNA1A is linked to Calcium cation via PRKCA/PRKCB/PRKCG
* GUCY1A1 group is linked to PRKG1/PRKG2 via 3',5'-Cyclic GMP
* PRKG1/PRKG2 -> PPP1R17
* PPP1R17 -| PPP2R1B group (PPP2R1B, PPP2R1A, PPP2CB, PPP2CA)
* PPP2R1B group -| MAP2K1/MAP2K2; MAPK1/MAPK3; PRKCA/PRKCB/PRKCG
* GRID2 is linked to L-Glutamate (relation type not given)
* GRM1 is linked to L-Glutamate (relation type not given)
* GRM1 -> GNA12 group (GNA12, GNAO1, GNAZ, GNAI3, GNAI1, GNAI2, GNA13, 116666290 [GNA12], 102509921 [GNAS], 102513869 [GNAS]); GNAQ/GNA11
* GNAQ/GNA11 -> PLCB3 group (PLCB3, PLCB2, PLCB4, PLCB1)
* PLCB3 group is linked to PRKCA/PRKCB/PRKCG via Diacylglycerol
* PLCB3 group is linked to ITPR1/ITPR2/ITPR3 via D-myo-Inositol 1,4,5-trisphosphate
* GNA12 group -> PLA2G4D group
* GRIA1/GRIA2/GRIA3 is linked to L-Glutamate (relation type not given)
* GRIA1/GRIA2/GRIA3 -> LYN
* LYN -> PRKCA/PRKCB/PRKCG
* RYR1 is linked to Calcium cation and CACNA1A via PRKCA/PRKCB/PRKCG
* CRH -> CRHR1
* CRHR1 -> GNA12 group
* IGF1 -> IGF1R
* IGF1R -> GNA12 group

Genes:
* PRKCA (102507832): protein kinase C alpha type isoform X1 [K02677; EC 2.7.11.13]
* HRAS (102524334): GTPase HRas isoform X1 [K02833]
* PPP2R1B (102505057): serine/threonine-protein phosphatase 2A 65 kDa regulatory subunit A beta isoform isoform X1 [K03456]
* PPP2R1A (102509649): serine/threonine-protein phosphatase 2A 65 kDa regulatory subunit A alpha isoform [K03456]
* CACNA1A (102516820): voltage-dependent P/Q-type calcium channel subunit alpha-1A [K04344]
* GNA12 (102524525): guanine nucleotide-binding protein subunit alpha-12 [K04346]
* 116666290: LOW QUALITY PROTEIN: guanine nucleotide-binding protein subunit alpha-12-like [K04346]
* BRAF (102524100): serine/threonine-protein kinase B-raf [K04365; EC 2.7.11.1]
* RAF1 (102517521): RAF proto-oncogene serine/threonine-protein kinase isoform X1 [K04366; EC 2.7.11.1]
* MAP2K1 (102515937): dual specificity mitogen-activated protein kinase kinase 1 [K04368; EC 2.7.12.2]
* MAP2K2 (102511209): dual specificity mitogen-activated protein kinase kinase 2 isoform X1 [K04369; EC 2.7.12.2]
* MAPK1 (102517586): mitogen-activated protein kinase 1 [K04371; EC 2.7.11.24]
* MAPK3 (102521659): mitogen-activated protein kinase 3 [K04371; EC 2.7.11.24]
* PPP2CB (102509650): serine/threonine-protein phosphatase 2A catalytic subunit beta isoform [K04382; EC 3.1.3.16]
* PPP2CA (106728419): serine/threonine-protein phosphatase 2A catalytic subunit alpha isoform [K04382; EC 3.1.3.16]
* GNAO1 (102503533): guanine nucleotide-binding protein G(o) subunit alpha [K04534]
* GNAZ (102510081): guanine nucleotide-binding protein G(z) subunit alpha [K04535]
* CRHR1 (102507830): corticotropin-releasing factor receptor 1 isoform X1 [K04578]
* GRM1 (102523079): metabotropic glutamate receptor 1 [K04603]
* GNAI3 (102504487): guanine nucleotide-binding protein G(i) subunit alpha [K04630]
* GNAI1 (102518290): guanine nucleotide-binding protein G(i) subunit alpha-1 isoform X1 [K04630]
* GNAI2 (102522331): guanine nucleotide-binding protein G(i) subunit alpha-2 [K04630]
* 102509921: neuroendocrine secretory protein 55 [K04632]
* 102513869: guanine nucleotide-binding protein G(s) subunit alpha isoform X1 [K04632]
* GNAQ (102508547): guanine nucleotide-binding protein G(q) subunit alpha isoform X1 [K04634]
* GNA11 (102508599): guanine nucleotide-binding protein subunit alpha-11 [K04635]
* GNA13 (102523556): guanine nucleotide-binding protein subunit alpha-13 [K04639]
* ITPR1 (102521814): inositol 1,4,5-trisphosphate receptor type 1 isoform X1 [K04958]
* ITPR2 (102517295): inositol 1,4,5-trisphosphate receptor type 2 [K04959]
* ITPR3 (102524078): inositol 1,4,5-trisphosphate receptor type 3 isoform X1 [K04960]
* RYR1 (102516436): LOW QUALITY PROTEIN: ryanodine receptor 1 [K04961]
* IGF1R (102524338): insulin-like growth factor 1 receptor isoform X1 [K05087; EC 2.7.10.1]
* GRIA1 (102513727): glutamate receptor 1 isoform X1 [K05197]
* GRIA2 (102509459): LOW QUALITY PROTEIN: glutamate receptor 2 [K05198]
* GRIA3 (102508750): glutamate receptor 3 isoform X1 [K05199]
* GRID2 (102515308): glutamate receptor delta-2 subunit [K05207]
* CRH (102512979): corticotropin-releasing hormone [K05256]
* IGF1 (102506236): insulin-like growth factor I isoform X1 [K05459]
* LYN (102515625): tyrosine-protein kinase Lyn isoform X2 [K05854; EC 2.7.10.2]
* PLCB3 (102505338): 1-phosphatidylinositol 4,5-bisphosphate phosphodiesterase beta-3 isoform X1 [K05858; EC 3.1.4.11]
* PLCB2 (102509058): 1-phosphatidylinositol 4,5-bisphosphate phosphodiesterase beta-2 isoform X3 [K05858; EC 3.1.4.11]
* PLCB4 (102513431): 1-phosphatidylinositol 4,5-bisphosphate phosphodiesterase beta-4 isoform X1 [K05858; EC 3.1.4.11]
* PLCB1 (102513996): 1-phosphatidylinositol 4,5-bisphosphate phosphodiesterase beta-1 isoform X1 [K05858; EC 3.1.4.11]
* PRKG1 (102509252): cGMP-dependent protein kinase 1 isoform X1 [K07376; EC 2.7.11.12]
* KRAS (102516372): GTPase KRas isoform X1 [K07827]
* NRAS (102509562): GTPase NRas [K07828]
* PPP1R17 (102521252): protein phosphatase 1 regulatory subunit 17 [K08067]
* ARAF (102506774): serine/threonine-protein kinase A-Raf isoform X1 [K08845; EC 2.7.11.1]
* GUCY1A1 (102508002): guanylate cyclase soluble subunit alpha-1 isoform X1 [K12318; EC 4.6.1.2]
* GUCY1A2 (102523651): guanylate cyclase soluble subunit alpha-2 isoform X1 [K12318; EC 4.6.1.2]
* GUCY1B1 (102508234): LOW QUALITY PROTEIN: guanylate cyclase soluble subunit beta-1 [K12319; EC 4.6.1.2]
* 102510749: LOW QUALITY PROTEIN: guanylate cyclase soluble subunit beta-2 [K12319; EC 4.6.1.2]
* NOS1 (102508946): nitric oxide synthase, brain isoform X1 [K13240; EC 1.14.13.39]
* PLA2G4D (102507142): cytosolic phospholipase A2 delta isoform X1 [K16342; EC 3.1.1.4]
* PLA2G4A (102509341): cytosolic phospholipase A2 [K16342; EC 3.1.1.4]
* 102516599: cytosolic phospholipase A2 beta isoform X1 [K16342; EC 3.1.1.4]
* PLA2G4E (102517096): cytosolic phospholipase A2 epsilon isoform X1 [K16342; EC 3.1.1.4]
* PLA2G4F (102517351): cytosolic phospholipase A2 zeta isoform X1 [K16342; EC 3.1.1.4]
* PRKG2 (102519263): cGMP-dependent protein kinase 2 isoform X2 [K19477; EC 2.7.11.12]
* PRKCB (102511859): protein kinase C beta type isoform X1 [K19662; EC 2.7.11.13]
* PRKCG (102513516): protein kinase C gamma type [K19663; EC 2.7.11.13]
